Organism: Marchantia polymorpha
Source: MapMan bin assignment (MapMan store resource 538)

Genes assigned to this bin (4):
mapoly0001s0118 mapoly0021s0105 mapoly0051s0016 mapoly0090s0049

MapMan bin: Chromatin organisation > post-translational histone modification > histone methylation > lysine methylation > class-III histone methyltransferase (Trx)
Identifier: 12.3.1.1.4
Parent bin: Chromatin organisation > post-translational histone modification > histone methylation > lysine methylation
